52773.3 (emmamglass/Bacterial_Pathogens_GENRE_Database), a genome-scale metabolic model of Schaalia meyeri: subsystems with one or two reactions
The model file names no subsystems; reactions are grouped by the subsystem or pathway that their identifiers have in BiGG, VMH, KEGG or MetaCyc, so a group may be only a fragment of its pathway.
The model names genes by KEGG entries, such as amy:ADJ76_07860. These are probably homologs, not this organism's own genes.

- Phosphoenolpyruvate + Glycerone => Pyruvate + Glycerone-phosphate in the cytosol. Phosphoenolpyruvate:glycerone phosphotransferase (EC 2.7.1.121), encoded by amy:ADJ76_07860 or amy:ADJ76_02425 or amy:ADJ76_07855 or sace:GIY23_17985 or amy:ADJ76_02415 or amy:ADJ76_02420 or tpro:Ga0080559_TMP3676 or smx:SM11_pD1305.
Subsystem: glycerol degradation V

- FMN + NADPH + H+ <=> FMNH2 + NADP in the cytosol. FMN reductase (EC 1.5.1.-, 1.5.1.29, 1.5.1.38), encoded by amy:ADJ76_07415.
Subsystem: Butirosin and neomycin biosynthesis

- NAD + CoA + Pyruvate <=> NADH + CO2 + Acetyl-CoA in the cytosol. Pyruvate Dehydrogenase (EC 1.2.1.-, 1.2.1.M10, 1.2.4.1), encoded by amy:ADJ76_03635 or amy:ADJ76_03385 or ntp:CRH09_11370 or amy:ADJ76_05910 or amy:ADJ76_05915.
Subsystem: pyruvate fermentation to acetate and lactate I

- D-fructose-6-phosphate + Glyceraldehyde3-phosphate <=> D-Xylulose5-phosphate + D-Erythrose4-phosphate in the cytosol. Transketolase, Putative (EC 2.2.1.1), encoded by amy:ADJ76_03030.
- D-Erythrose4-phosphate + Glycerone-phosphate <=> Sedoheptulose 1,7-bisphosphate in the cytosol. Sedoheptulose 1,7-Bisphosphate D-Glyceraldehyde-3-Phosphate-Lyase (EC 4.1.2.-, 4.1.2.13), encoded by amy:ADJ76_00050.
Subsystem: Carbon fixation in photosynthetic organisms

- ribose-5-phosphate + Aminofructose 6-phosphate <=> Iminoerythrose 4-phosphate + Sedoheptulose7-phosphate in the cytosol. 1-deoxy-1-imino-D-erythrose 4-phosphate synthase (EC 2.2.1.1), encoded by amy:ADJ76_03030.
- Proansamitocin <=> 19-Chloroproansamitocin in the cytosol. R09851, encoded by spav:Spa2297_32570.
Subsystem: Biosynthesis of ansamycins

- GDP-mannose + Dolichyl phosphate + H+ <=> Dolichyl phosphate D-mannose + GDP in the cytosol. GDPmannose:dolichyl-phosphate O-beta-D-mannosyltransferase (EC 2.4.1.83), encoded by wwe:P147_WWE3C01G0083 or hals:D7D81_14135 or cwa:CwatDRAFT_1335 or bvo:Pan97_49090 or amy:ADJ76_03150 or cch:Cag_0345.
Subsystem: N-Glycan biosynthesis

- Ethyne + H2O + ATP + H+ + Reducedferredoxin <=> Ethylene + ADP + Phosphate + Oxidizedferredoxin in the cytosol. Reduced Ferredoxin:Acetylene Oxidoreductase (Atp-Hydrolysing) (EC 1.18.6.1), encoded by geo:Geob_2455 or ehl:EHLA_0587.
Subsystem: Chloroalkane and chloroalkene degradation

- 3-Oxostearoyl-CoA + NADPH + H+ <=> 3-Hydroxystearoyl-CoA + NADP in the cytosol. rxn07573 (EC 1.1.1.-), encoded by dwd:DSCW_59070.
Subsystem: Biosynthesis of unsaturated fatty acids

- Decylubiquinone + 2 H2S2O3 <=> Decylubiquinol + Tetrathionate in the cytosol. thiosulfate:6-decylubiquinone oxidoreductase (EC 1.8.5.2), encoded by amy:ADJ76_08365.
- Alkanesulfonate + O2 + FMNH2 <=> RCHO + H2O + FMN + Sulfite in the cytosol. alkanesulfonate, reduced-FMN:oxygen oxidoreductase (EC 1.14.14.5), encoded by pam:PANA_1376.
Subsystem: Sulfur metabolism

- phosphoribulosylformimino-AICAR-phosphate + L-Glutamine => D-erythro-imidazol-glycerol-phosphate + AICAR + L-Glutamate + H+ in the cytosol. GLUTAMIDOTRANS-RXN (EC 2.4.2.-, 4.1.3.-, 4.3.2.10), encoded by rsy:RSUY_05230.
Subsystem: Histidine metabolism

- NAD + CoA + 2-Oxoglutarate <=> Succinyl-CoA + NADH + CO2 in the cytosol. 2-Oxoglutarate dehydrogenase complex (EC 1.2.1.M9, 1.2.4.2, 1.8.1.4), encoded by amy:ADJ76_03390 or amy:ADJ76_03385 or amy:ADJ76_05070 or ntp:CRH09_11370 or amy:ADJ76_05910.
Subsystem: superpathway of cytosolic glycolysis (plants), pyruvate dehydrogenase and TCA cycle

- Glutaryl-CoA + Dihydrolipoamide <=> S-Glutaryldihydrolipoamide-E + CoA + H+ in the cytosol. 2-oxoacid dehydrogenase family protein (EC 2.3.1.61), encoded by amy:ADJ76_03390.
- Lipoamide + 2-Oxoadipate <=> CO2 + S-Glutaryldihydrolipoamide-E in the cytosol. 2-Oxoglutarate Dehydrogenase E1 Component, Putative / Oxoglutarate Decarboxylase, Putative / Alpha-Ketoglutaric Dehydrogenase, Putative (EC 1.2.4.2), encoded by amy:ADJ76_05070.
Subsystem: Lysine degradation

- Penam + H2O <=> Penicilloic acid + H+ in the cytosol. Penicillin hydrolase (EC 3.5.2.6), encoded by rca:Rcas_0624.
Subsystem: Penicillin and cephalosporin biosynthesis

- Phosphate + Acetyl-CoA <=> Acetylphosphate + CoA in the cytosol. Acetyl-Coa:Phosphate Acetyltransferase (EC 2.3.1.8), encoded by amy:ADJ76_00800.
- Acetate + ATP <=> ADP + Acetylphosphate in the cytosol. Acetate Kinase (Ec:2.7.2.1) (EC 2.7.2.15), encoded by amy:ADJ76_00795.
Subsystem: Taurine and hypotaurine metabolism

- GM2 + H2O <=> N-Acetyl-beta-D-galactosamine + GM3 in the cytosol. N-Acetyl-D-galactosaminyl-(N-acetylneuraminyl)-D-galactosyl-D- glucosylceramide N-acetylhexosaminohydrolase (EC 3.2.1.52), encoded by amy:ADJ76_01185 or soo:FBF35_07950.
Subsystem: Glycosphingolipid biosynthesis - ganglio series

- 5-Hydroxyferuloyl-CoA + S-Adenosyl-L-methionine <=> Sinapoyl-CoA + S-Adenosyl-homocysteine + H+ in the cytosol. S-Adenosyl-L-Methionine:Caffeoyl-Coa 3-O-Methyltransferase (EC 2.1.1.104), encoded by npu:Npun_R3683.
- beta-D-Glucosyl-2-coumarinate + H2O <=> 2-Coumarinate + beta-D-Glucose in the cytosol. Beta-D-Glucosyl-2-Coumarinate Glucohydrolase (EC 3.2.1.21), encoded by now:GBF35_11770.
Subsystem: Phenylpropanoid biosynthesis

- Molybdate + 5'-O-{[({[(5aR,8R,9aR)-2-amino-4-oxo-6-sulfanyl-7-sulfido-3,5,5a,8,9a,10-hexahydro-4H-pyrano[3,2-g]pteridin-8-yl]methoxy}phosphinato)oxy]phosphinato}adenosine + H+ <=> Mo-molybdopterin + H2O + AMP in the cytosol. Adenylyl-Molybdopterin:Molybdate Molybdate Transferase (Amp-Forming) (EC 2.10.1.1), encoded by aai:AARI_04680 or lxl:KDY119_02433 or iva:Isova_2221 or amy:ADJ76_00265.
Subsystem: molybdenum cofactor biosynthesis

- 3-Hydroxybutanoyl-CoA <=> H2O + Crotonyl-CoA in the cytosol. Atech2 (EC 4.2.1.119, 4.2.1.17, 4.2.1.55), encoded by dex:HWD60_13890.
Subsystem: unsaturated, even numbered fatty acid beta-oxidation

- 18-Carbamoyl-3,5,7,9,11,13,15,17-octaoxo-octadecanoyl-[acp] + NADH + H+ <=> 18-Carbamoyl-9-hydroxy-3,5,7,11,13,15,17-octaoxo-octadecanoyl-[acp] + NAD in the cytosol. rxn07132 (EC 1.1.1.-), encoded by salj:SMD11_1159.
- 4-Dedimethyl-6-dehydro-anhydrotetracycline => 4-Dedimethylamino-4-oxo-anhydrotetracycline in the cytosol. R09197, encoded by ag:AAZ78340.
Subsystem: Tetracycline biosynthesis

- L-Alanine <=> D-Alanine in the cytosol. ALAR (EC 5.1.1.1), encoded by amy:ADJ76_00560 or rrs:RoseRS_2559.
- 2 D-Alanine + ATP => Ala-Ala + ADP + Phosphate + H+ in the cytosol. ALAALAr (EC 6.3.2.4), encoded by amy:ADJ76_04530 or amy:ADJ76_07750.
Subsystem: D-Alanine metabolism

- FADH2 + 5-Carboxy-2-pentenoyl-CoA => Adipyl-CoA + FAD in the cytosol. dicarboxylate acyl-coa dehydrogenase (c6:0) (EC 1.3.99.-), encoded by bon:A361_14570.
- 2-Oxepanone + H2O => 6-Hydroxyhexanoate + H+ in the cytosol. epsilon-Caprolactone lactonohydrolase (EC 3.1.1.-, 3.1.1.17), encoded by sok:D0B54_23345.
Subsystem: Caprolactam degradation

- dTDP-3-oxo-4,6-dideoxy-D-glucose + L-Glutamate <=> dTDP-3-amino-3,4,6-trideoxy-D-glucose + 2-Oxoglutarate in the cytosol. Dtdp-3-Amino-3,4,6-Trideoxy-D-Glucose:2-Oxoglutarate Aminotransferase (EC 2.6.1.-), encoded by ag:AAC68680.
Subsystem: Polyketide sugar unit biosynthesis

- BDOH + NAD <=> ACTN + NADH + H+ in the cytosol. (R,R)-Butane-2,3-diol:NAD+ oxidoreductase (EC 1.1.1.4), encoded by magq:MGMAQ_3692.
- (-)-acetoin + NAD <=> DTYL + NADH + H+ in the cytosol. (R)-Acetoin:NAD+ oxidoreductase (EC 1.1.1.303), encoded by magq:MGMAQ_3692.
Subsystem: Butanoate metabolism

- 5-Fluoromuconolactone + H2O <=> F- + 2 H+ + Maleylacetate in the cytosol. 5-fluoromuconolactone lactonohydrolase (EC 3.1.1.45), encoded by nao:Y958_17170.
- 4-Fluoromuconolactone + H2O <=> 2 H+ + F- + Maleylacetate in the cytosol. 4-fluoromuconolactone lactonohydrolase (EC 3.1.1.45), encoded by nao:Y958_17170.
Subsystem: Fluorobenzoate degradation

- 2-Chloro-5-methyl-cis-dienelactone + H2O <=> 2-Chloro-5-methylmaleylacetate + H+ in the cytosol. Dienelactone Hydrolase (EC 3.1.1.45), encoded by nao:Y958_17170.
- 3-Chloro-2-methylmaleylacetate + H+ => 3-Chloro-2-methyldienelactone + H2O in the cytosol. Dienelactone Hydrolase (EC 3.1.1.45), encoded by nao:Y958_17170.
Subsystem: Toluene degradation

- L-Idonate + NADP <=> 5-Dehydrogluconate + NADPH + H+ in the cytosol. L-Idonate:NADP oxidoreductase (EC 1.1.1.128, 1.1.1.264), encoded by amy:ADJ76_07920.
Subsystem: L-idonate degradation

- UDP-N-acetylglucosamine + Undecaprenylphosphate <=> Undecaprenyl diphospho N-acetyl-glucosamine + UMP in the cytosol. Udp-N-Acetyl-D-Glucosamine:Undecaprenyl-Phosphate N-Acetyl-D-Glucosamine Phosphotransferase (EC 2.7.8.33), encoded by gur:Gura_3046 or amy:ADJ76_04205.
Subsystem: enterobacterial common antigen biosynthesis

- 15(S)-HPETE + 2 GSH => Oxidized glutathione + 15(S)-HETE + H2O in the cytosol. Glutathione: 15-HPETE oxidoreductase (EC 1.11.1.9), encoded by lcu:PL11_001510.
- 5(S)-HPETE + 2 GSH => 5-HETE + H2O + Oxidized glutathione in the cytosol. Glutathione: 5-HPETE oxidoreductase (EC 1.11.1.9), encoded by lcu:PL11_001510.
Subsystem: Arachidonic acid metabolism

- 4-Carboxymuconolactone + H+ => 3-oxoadipate-enol-lactone + CO2 in the cytosol. 4-Carboxymuconolactone carboxy-lyase (EC 4.1.1.44), encoded by soo:FBF35_09650.
- 3-oxoadipate-enol-lactone + H2O <=> 3-Oxoadipate + H+ in the cytosol. 4-Carboxymethylbut-3-en-4-olide enol-lactonohydrolase (EC 3.1.1.24), encoded by ttl:TtJL18_1369.
Subsystem: Benzoate degradation

- Long-chain acyl-CoA + 2 NADPH + 2 H+ <=> 1-Alcohol + 2 NADP + CoA in the cytosol. long-chain-primary-alcohol:NADP+ oxidoreductase (CoA-acylating) (EC 1.2.1.-), encoded by rxy:Rxyl_2112.
Subsystem: Cutin, suberine and wax biosynthesis

- Itaconate + ATP + CoA <=> Itaconyl-CoA + ADP + Phosphate in the cytosol. Itaconate--CoA ligase (ADP-forming) (EC 6.2.1.5), encoded by amy:ADJ76_05760 or amy:ADJ76_05765.
Subsystem: C5-Branched dibasic acid metabolism

- Acrylamide + H2O => Acrylate + NH3 in the cytosol. Acrylamidase (EC 3.5.1.4), encoded by lagg:B0E33_10030.
Subsystem: Styrene degradation

- Estrone 3-sulfate + H2O => Estrone + Sulfate + H+ in the cytosol. Estrone 3-sulfate sulfohydrolase (EC 3.1.6.1, 3.1.6.2), encoded by vir:X953_15095 or cmag:CBW24_06020.
Subsystem: Steroid hormone biosynthesis

- 3-Ketolactose + H2O <=> 3-Keto-beta-D-galactose + beta-D-Glucose in the cytosol. 3-Ketolactose Hydrolase (EC 3.2.1.23), encoded by alus:STSP2_02529 or amy:ADJ76_06880 or amy:ADJ76_00520.
Subsystem: lactose degradation II

- O-Acetyl-L-serine + Selenide <=> Acetate + Selenocysteine in the cytosol. O3-Acetyl-L-serine acetate-lyase (adding hydrogen sulfide) (EC 2.5.1.47), encoded by amy:ADJ76_04015.
Subsystem: superpathway of seleno-compound metabolism

- Hexanoyl-CoA + O2 => H2O2 + (2E)-Hexenoyl-CoA in the cytosol. Acyl-Coa Oxidase (EC 1.3.3.6), encoded by fnu:FN1424.
Subsystem: fatty acid beta-oxidation II (peroxisome)

- tRNA + DMAPP <=> tRNA containing 6-isopentenyladenosine + PPi in the cytosol. delta2-isopentenyl-diphosphate:tRNA isopentenyltransferase (EC 2.5.1.75), encoded by amy:ADJ76_01980.
Subsystem: Zeatin biosynthesis

- H2O + (R)-Prunasin <=> Mandelonitrile + ALPHA-D-GLUCOSE in the cytosol. (R)-Prunasin beta-D-glucohydrolase (EC 3.2.1.118), encoded by now:GBF35_11770.
- (R)-Prunasin + ALPHA-D-GLUCOSE <=> (R)-Amygdalin + H2O in the cytosol. amygdalin beta-glucosidase (EC 3.2.1.117), encoded by now:GBF35_11770.
Subsystem: Cyanoamino acid metabolism

- 1'-Hydroxy-gamma-carotene => 1'-Hydroxy-gamma-carotene glucoside in the cytosol. rxn07377, encoded by cpc:Cpar_0248.
- Hydroxychlorobactene => Hydroxychlorobactene glucoside in the cytosol. rxn07375, encoded by cpc:Cpar_0248.
Subsystem: Carotenoid biosynthesis

- kdo2-lipid iva + Dodecanoyl-ACP <=> Lauroyl-KDO2-lipid IV(A) + ACP in the cytosol. LAUROYLACYLTRAN-RXN (EC 2.3.1.-, 2.3.1.241), encoded by puf:UFO1_4228.
- KDO + CTP => CMP-KDO + PPi + H+ in the cytosol. CTP:3-deoxy-D-manno-octulosonate cytidylyltransferase (EC 2.7.7.38), encoded by lyj:FKV23_08795.
Subsystem: Lipopolysaccharide biosynthesis

- L-Cysteine <=> H2S + (2R)-2-azaniumyl-4-{[(2R)-2-azaniumyl-2-carboxylatoethyl]sulfanyl}butanoate in the cytosol. rxn45238_c, no gene assigned.
Subsystem: hydrogen sulfide biosynthesis II (mammalian)

- Glycerol-3-phosphate + Stearoyl-[acyl-carrier protein] <=> ACP + 1-octadecanoyl-sn-glycerol 3-phosphate in the cytosol. glycerol-3-phosphate acyltransferase (C18:0), no gene assigned.
Subsystem: oleate biosynthesis III (cyanobacteria)

- Pyruvate + L-Aspartate4-semialdehyde => 2 H2O + H+ + Dihydrodipicolinate in the cytosol. Dihydrodipicolinic Acid Synthase (EC 4.2.1.52), no gene assigned.
Subsystem: L-lysine biosynthesis I

- 11 NADPH + S-Adenosyl-L-methionine + Acetyl-CoA + 18 H+ + 8 Malonyl-CoA => 6 H2O + 11 NADP + 9 CoA + 8 CO2 + S-Adenosyl-homocysteine + Dihydromonacolin L in the cytosol. Acyl-Coa:Malonyl-Coa C-Acyltransferase (Decarboxylating, Oxoacyl- And Enoyl-Reducing, Thioester-Hydrolysing) (EC 2.3.1.161), no gene assigned.
Subsystem: lovastatin biosynthesis

- ATP + ocdca + ACP <=> PPi + AMP + H+ + Stearoyl-[acyl-carrier protein] in the cytosol. long-chain-fatty-acid-[acyl-carrier-protein] ligase (18:0), no gene assigned.
Subsystem: heptadecane biosynthesis

- 2 Fe2+ [extracellular] <=> 2 Fe2+ [cytosol]. RXN-9458.ce, no gene assigned.
Subsystem: iron reduction and absorption

- Pyruvate + L-Tryptophan => L-Alanine in the cytosol. rxn46162_c (EC 2.6.1.99), no gene assigned.
Subsystem: indolmycin biosynthesis

- 16 H2O + 16 ATP + N2 + 8 Reduced-ferredoxins <=> 16 ADP + 16 Phosphate + 2 NH3 + 6 H+ + H2 + 8 Oxidized-ferredoxins in the cytosol. NITROGENASE-RXN (EC 1.18.6.1), no gene assigned.
Subsystem: nitrogen fixation I (ferredoxin)